EMBL GEMs Sulfurivirga caldicuralii DSM 17737: Murein Recycling
Organism: Sulfurivirga caldicuralii DSM 17737
25 reactions and 14 genes.
The model file names no subsystems; reactions are grouped by the subsystem or pathway that their identifiers have in BiGG, VMH, KEGG or MetaCyc, so a group may be only a fragment of its pathway.

- H2O + Three disacharide linked murein units (tetrapeptide crosslinked tetrapeptide (A2pm->D-ala) & tetrapeptide corsslinked tetrapeptide (A2pm->D-ala)) (middle of chain) => Three disacharide linked murein units (tetrapeptide crosslinked tetrapeptide (A2pm->D-ala), one uncrosslinked tetrapaptide) (middle of chain) in the periplasm. Murein D,D-endopeptidase (murein4px4px4p) (periplasm), no gene assigned.
- Three disacharide linked murein units (tetrapeptide crosslinked tetrapeptide (A2pm->D-ala), one uncrosslinked tetrapaptide) (middle of chain) => N-Acetyl-D-glucosamine(anhydrous)N-Acetylmuramyl-tetrapeptide + Two disacharide linked murein units, tetrapeptide corsslinked tetrapeptide (A2pm->D-ala) (middle of chain) in the periplasm. Murein lytic transglycosylase (murein4px4p4p) (periplasm), encoded by WP_074201205.1 or WP_074201933.1 or WP_084188180.1 or WP_084188266.1.
- N-Acetyl-D-glucosamine(anhydrous)N-Acetylmuramyl-tetrapeptide [periplasm] + H+ [periplasm] => N-Acetyl-D-glucosamine(anhydrous)N-Acetylmuramyl-tetrapeptide [cytosol] + H+ [cytosol]. GlcNAc-anhMurNAc tetrapeptide transport in via proton symport (periplasm), no gene assigned.
- N-Acetyl-D-glucosamine(anhydrous)N-Acetylmuramyl-tetrapeptide + H2O => L-alanine-D-glutamate-meso-2,6-diaminoheptanedioate-D-alanine + N-Acetyl-D-glucosamine(anhydrous)N-Acetylmuramic acid in the cytosol. N-Acetyl-D-glucosamine(anhydrous)N-Acetylmuramyl-tetrapeptide amidase, encoded by WP_074201104.1.
- L-alanine-D-glutamate-meso-2,6-diaminoheptanedioate-D-alanine + ATP + UDP-N-acetylmuramate => ADP + H+ + Phosphate + UDP-N-acetylmuramoyl-L-alanyl-D-gamma-glutamyl-meso-2,6-diaminopimelate-D-alanine in the cytosol. UDP-N-acetylmuramate:L-alanyl-gamma-D-glutamyl-meso-diaminopimelate-D-alanine ligase, encoded by WP_074201114.1.
- H2O + UDP-N-acetylmuramoyl-L-alanyl-D-gamma-glutamyl-meso-2,6-diaminopimelate-D-alanine => D-Alanine + UDP-N-acetylmuramoyl-L-alanyl-D-gamma-glutamyl-meso-2,6-diaminopimelate in the cytosol. UDP-N-acetylmuramoyl-L-alanyl-D-gamma-glutamyl-meso-2,6-diaminopimelate-D-alanine L,D-carboxypeptidase, no gene assigned.
- N-Acetyl-D-glucosamine(anhydrous)N-Acetylmuramic acid + H2O => N-Acetyl-D-glucosamine + 1,6-anhydrous-N-Acetylmuramate in the cytosol. N-Acetyl-D-glucosamine(anhydrous)N-Acetylmuramyl beta -1,4-N-acetylglucosaminidase, encoded by WP_074201155.1.
- N-Acetyl-D-glucosamine + ATP => N-Acetyl-D-glucosamine 6-phosphate + ADP + H+ in the cytosol. N-acetylglucosamine kinase (EC 2.7.1.59), no gene assigned.
- 1,6-anhydrous-N-Acetylmuramate + ATP + H2O => N-acetylmuramate 6-phosphate + ADP + H+ in the cytosol. 1,6-anhydrous-N-Acetylmuramate kinase, encoded by WP_074201656.1.
- N-Acetyl-D-glucosamine(anhydrous)N-Acetylmuramyl-tetrapeptide + H2O => D-Alanine + N-Acetyl-D-glucosamine(anhydrous)N-Acetylmuramyl-tripeptide in the cytosol. N-Acetyl-D-glucosamine(anhydrous)N-Acetylmuramyl-tetrapeptide L,D-carboxypeptidase, no gene assigned.
- N-Acetyl-D-glucosamine(anhydrous)N-Acetylmuramyl-tripeptide + H2O => L-alanine-D-glutamate-meso-2,6-diaminoheptanedioate + N-Acetyl-D-glucosamine(anhydrous)N-Acetylmuramic acid in the cytosol. N-Acetyl-D-glucosamine(anhydrous)N-Acetylmuramyl-tripeptide amidase, encoded by WP_074201104.1.
- L-alanine-D-glutamate-meso-2,6-diaminoheptanedioate + ATP + UDP-N-acetylmuramate => ADP + H+ + Phosphate + UDP-N-acetylmuramoyl-L-alanyl-D-gamma-glutamyl-meso-2,6-diaminopimelate in the cytosol. UDP-N-acetylmuramate:L-alanyl-gamma-D-glutamyl-meso-diaminopimelate ligase, encoded by WP_074201114.1.
- N-Acetyl-D-glucosamine(anhydrous)N-Acetylmuramyl-tripeptide + H2O => N-Acetyl-D-glucosamine + 1,6-anhydrous-N-Acetylmuramyl-tripeptide in the cytosol. N-Acetyl-D-glucosamine(anhydrous)N-Acetylmuramyl-tripeptide beta -1,4-N-acetylglucosaminidase, encoded by WP_074201155.1.
- 1,6-anhydrous-N-Acetylmuramyl-tripeptide + H2O => L-alanine-D-glutamate-meso-2,6-diaminoheptanedioate + 1,6-anhydrous-N-Acetylmuramate in the cytosol. Anhydrous-N-Acetylmuramyl-tripeptide amidase, encoded by WP_074201104.1.
- N-Acetyl-D-glucosamine(anhydrous)N-Acetylmuramyl-tetrapeptide + H2O => N-Acetyl-D-glucosamine + 1,6-anhydrous-N-Acetylmuramyl-tetrapeptide in the cytosol. N-Acetyl-D-glucosamine(anhydrous)N-Acetylmuramyl-tetrapeptide beta -1,4-N-acetylglucosaminidase, encoded by WP_074201155.1.
- 1,6-anhydrous-N-Acetylmuramyl-tetrapeptide + H2O => L-alanine-D-glutamate-meso-2,6-diaminoheptanedioate-D-alanine + 1,6-anhydrous-N-Acetylmuramate in the cytosol. Anhydrous-N-Acetylmuramyl-tetrapeptide amidase, encoded by WP_074201104.1.
- H2O + Two disacharide linked murein units, tetrapeptide corsslinked tetrapeptide (A2pm->D-ala) (middle of chain) => Two linked disacharide tetrapeptide murein units (uncrosslinked, middle of chain) in the periplasm. Murein D,D-endopeptidase (murein4px4p) (periplasm), no gene assigned.
- Two linked disacharide tetrapeptide murein units (uncrosslinked, middle of chain) => 2 N-Acetyl-D-glucosamine(anhydrous)N-Acetylmuramyl-tetrapeptide in the periplasm. Murein lytic transglycosylase (murein4p4p) (periplasm), encoded by WP_074201205.1 or WP_074201933.1 or WP_084188180.1 or WP_084188266.1.
- H2O + Two disacharide linked murein units, pentapeptide corsslinked tripeptide (A2pm->A2pm) (middle of chain) => Two linked disacharide pentapeptide and tripeptide murein units (uncrosslinked, middle of chain) in the periplasm. Murein L,D-endopeptidase (murein5px3p) (periplasm), encoded by WP_074200772.1 or WP_074201048.1 or WP_074201304.1 or WP_074201789.1 or WP_084188307.1.
- Two linked disacharide tetrapeptide and tripeptide murein units (uncrosslinked, middle of chain) => N-Acetyl-D-glucosamine(anhydrous)N-Acetylmuramyl-tripeptide + N-Acetyl-D-glucosamine(anhydrous)N-Acetylmuramyl-tetrapeptide in the periplasm. Murein lytic transglycosylase (murein4p3p) (periplasm), encoded by WP_074201205.1 or WP_074201933.1 or WP_084188180.1 or WP_084188266.1.
- N-Acetyl-D-glucosamine(anhydrous)N-Acetylmuramyl-tripeptide + H2O => L-alanine-D-glutamate-meso-2,6-diaminoheptanedioate + N-Acetyl-D-glucosamine(anhydrous)N-Acetylmuramic acid in the periplasm. N-Acetyl-D-glucosamine(anhydrous)N-Acetylmuramyl-tripeptide amidase (periplasm), encoded by WP_074201183.1.
- ATP [cytosol] + H2O [cytosol] + L-alanine-D-glutamate-meso-2,6-diaminoheptanedioate [periplasm] => L-alanine-D-glutamate-meso-2,6-diaminoheptanedioate [cytosol] + ADP [cytosol] + H+ [cytosol] + Phosphate [cytosol]. Tripeptide (LalaDgluMdap) transport via ABC system (periplasm), no gene assigned.
- N-Acetyl-D-glucosamine(anhydrous)N-Acetylmuramic acid [periplasm] + H+ [periplasm] => N-Acetyl-D-glucosamine(anhydrous)N-Acetylmuramic acid [cytosol] + H+ [cytosol]. GlcNAc-anhMurNAc transport in via proton symport (periplasm), no gene assigned.
- N-Acetyl-D-glucosamine(anhydrous)N-Acetylmuramyl-tripeptide [periplasm] + H+ [periplasm] => N-Acetyl-D-glucosamine(anhydrous)N-Acetylmuramyl-tripeptide [cytosol] + H+ [cytosol]. GlcNAc-anhMurNAc tripeptide transport in via proton symport (periplasm), no gene assigned.
- Two linked disacharide tripeptide murein units (uncrosslinked, middle of chain) => 2 N-Acetyl-D-glucosamine(anhydrous)N-Acetylmuramyl-tripeptide in the periplasm. Murein lytic transglycosylase (murein3p3p) (periplasm), encoded by WP_074201205.1 or WP_074201933.1 or WP_084188180.1 or WP_084188266.1.